Biosynthesis of unsaturated fatty acids - Saccharophagus degradans
KEGG pathway sde01040
Organism: Saccharophagus degradans (Prokaryotes > Bacteria > other Gammaproteobacteria > Saccharophagus)
The steps and any description are KEGG's general ones. This genome's genes are matched to them by orthology.
Class: Metabolism > Lipid metabolism

Reactions:
Palmitoyl-CoA => Hexadecanoic acid. Palmitoyl-CoA + H2O <=> CoA + Hexadecanoic acid (R01274, EC 3.1.2.2, 3.1.2.20, 3.1.2.-). Catalysed by acyl-CoA thioesterase I: Sde_3444; acyl-CoA thioesterase II: Sde_2001; acyl-CoA thioesterase: Sde_3758.
